Molybdopterin biosynthesis in Asticcacaulis taihuensis

Class: Cofactor biosynthesis. Proteins placed by automatic annotation (unreviewed entries).

Member: molybdopterin synthase (EC 2.8.1.12). Genes: SAMN02927928_1257 (A0A1G4QI89)
  2 [molybdopterin-synthase sulfur-carrier protein]-C-terminal-Gly-aminoethanethioate + cyclic pyranopterin phosphate + H2O = molybdopterin + 2 [molybdopterin-synthase sulfur-carrier protein]-C-terminal Gly-Gly + 2 H(+) [RHEA:26333]
Member: molybdopterin molybdotransferase (EC 2.10.1.1). Genes: SAMN02927928_2851 (A0A1G4SR50)
  adenylyl-molybdopterin + molybdate = Mo-molybdopterin + AMP + H(+) [RHEA:35047]
Member: GTP 3',8-cyclase (EC 4.1.99.22). Genes: moaA (SAMN02927928_2963, A0A1G4SU24)
  GTP + AH2 + S-adenosyl-L-methionine = (8S)-3',8-cyclo-7,8-dihydroguanosine 5'-triphosphate + 5'-deoxyadenosine + L-methionine + A + H(+) [RHEA:49576]
Member: cyclic pyranopterin monophosphate synthase (EC 4.6.1.17). Genes: moaC (SAMN02927928_1256, A0A1G4QHS7)
  (8S)-3',8-cyclo-7,8-dihydroguanosine 5'-triphosphate = cyclic pyranopterin phosphate + diphosphate [RHEA:49580]
Other members. Genes: SAMN02927928_2713 (A0A1G4SJI5), SAMN02927928_2852 (A0A1G4SQX9)
